Phosphatidylglycerol biosynthesis in Oppiella nova

Class: Phospholipid metabolism. Proteins placed by automatic annotation (unreviewed entries).

Sub-pathway: phosphatidylglycerol from CDP-diacylglycerol
Step 1 of 2: CDP-diacylglycerol--glycerol-3-phosphate 1-phosphatidyltransferase (EC 2.7.8.5). Genes: ONB1V03_LOCUS5688 (A0A7R9QI07)
  a CDP-1,2-diacyl-sn-glycerol + sn-glycerol 3-phosphate = a 1,2-diacyl-sn-glycero-3-phospho-(1'-sn-glycero-3'-phosphate) + CMP + H(+) [RHEA:12593]
